One subsystem of AGORA2 Alistipes ihumii AP11, a genome-scale metabolic model of Alistipes ihumii AP11, version 2.01: 5 reactions and 9 genes.

1. b-galactosidase, EC 3.2.1.23
   H2O + Lactose -> D-Galactose + D-glucose  (cytosol)
   Genes: BN352_RS09725 or BN352_RS11055 or BN352_RS03620 or BN352_RS00820 or BN352_RS12395
   MetaNetX MNXR93705

2. Galactokinase, EC 2.7.1.6
   ATP + D-Galactose -> ADP + D-galactopyranose 1-phosphate + H+  (cytosol)
   Genes: BN352_RS01695
   MetaNetX MNXR32659

3. UDPglucose-Hexose-1-Phosphate Uridylyltransferase, EC 2.7.7.12
   D-galactopyranose 1-phosphate + UDPglucose <-> D-Glucose 1-phosphate + UDP-D-galactose(2-)  (cytosol)
   KEGG R00955; MetaNetX MNXR105090

4. UTP-Glucose-1-Phosphate Uridylyltransferase, EC 2.7.7.9
   D-Glucose 1-phosphate + H+ + UTP <-> Diphosphate + UDPglucose  (cytosol)
   MetaNetX MNXR69105

5. UDPglucose 4-Epimerase, EC 5.1.3.2
   UDPglucose <-> UDP-D-galactose(2-)  (cytosol)
   Genes: BN352_RS11480 or BN352_RS11530 or BN352_RS07675
   KEGG R00291; MetaNetX MNXR105057

Genes: BN352_RS01695, BN352_RS09725, BN352_RS11055, BN352_RS03620, BN352_RS00820, BN352_RS12395, BN352_RS11480, BN352_RS11530, BN352_RS07675

Subsystem: Galactose metabolism